Oxidative phosphorylation in Methylorubrum salsuginis

Class: Energy metabolism. Proteins placed by automatic annotation (unreviewed entries).

Member: cytochrome-c oxidase (EC 7.1.1.9). Genes: SAMN04488125_108141 (A0A1I4EVJ7)
  4 Fe(II)-[cytochrome c] + O2 + 8 H(+)(in) = 4 Fe(III)-[cytochrome c] + 2 H2O + 4 H(+)(out) [RHEA:11436]
